Chlorocyclohexane and chlorobenzene degradation - Gemmata sp. SH-PL17
KEGG pathway ges00361
Organism: Gemmata sp. SH-PL17 (Prokaryotes > Bacteria > Planctomycetota > Gemmata)
Projected from a reference pathway through KEGG orthologs, so not all of it need apply to this organism.
Class: Metabolism > Xenobiotics biodegradation and metabolism

[Reactions]
* 2,5-Dichloro-carboxymethylenebut-2-en-4-olide => 2,5-Dichloro-4-oxohex-2-enedioate. 2,5-Dichloro-carboxymethylenebut-2-en-4-olide + H2O <=> 2,5-Dichloro-4-oxohex-2-enedioate (R06835, EC 3.1.1.45). Catalysed by carboxymethylenebutenolidase: clcD_1 (VT84_06070), clcD_3 (VT84_26325).
* cis-2-Chloro-4-carboxymethylenebut-2-en-1,4-olide => 2-Chloromaleylacetate. cis-2-Chloro-4-carboxymethylenebut-2-en-1,4-olide + H2O <=> 2-Chloromaleylacetate (R05511, EC 3.1.1.45). Catalysed by carboxymethylenebutenolidase: clcD_1, clcD_3.
* trans-4-Carboxymethylenebut-2-en-4-olide => 2-Maleylacetate. trans-4-Carboxymethylenebut-2-en-4-olide + H2O <=> 2-Maleylacetate (R06838, EC 3.1.1.45). Catalysed by carboxymethylenebutenolidase: clcD_1, clcD_3.
* cis-4-Carboxymethylenebut-2-en-4-olide => 2-Maleylacetate. cis-4-Carboxymethylenebut-2-en-4-olide + H2O <=> 2-Maleylacetate (R03893, EC 3.1.1.45). Catalysed by carboxymethylenebutenolidase: clcD_1, clcD_3.
* Protoanemonin => cis-Acetylacrylate. Protoanemonin + H2O <=> cis-Acetylacrylate (R05510, EC 3.1.1.45). Catalysed by carboxymethylenebutenolidase: clcD_1, clcD_3.
* 2,3,5-Trichlorodienelactone => 2,3,5-Trichloromaleylacetate. 2,3,5-Trichlorodienelactone + H2O <=> 2,3,5-Trichloromaleylacetate (R09136, EC 3.1.1.45). Catalysed by carboxymethylenebutenolidase: clcD_1, clcD_3.
